Gut microbiome atlas model msp_0695: Carbon fixation in photosynthetic organisms
Organism: unclassified Rhodospirillales (metagenomic species pangenome msp_0695)
3 reactions.
The model file names no subsystems; reactions are grouped by the subsystem or pathway that their identifiers have in BiGG, VMH, KEGG or MetaCyc, so a group may be only a fragment of its pathway.

1. D-Fructose 6-phosphate:D-glyceraldehyde-3-phosphate glycolaldehyde, EC 2.2.1.1
   D-fructose-6-phosphate + Glyceraldehyde3-phosphate <=> D-Xylulose5-phosphate + D-Erythrose4-phosphate  (cytosol)

2. Sedoheptulose 1,7-bisphosphate D-glyceraldehyde-3-phosphate-lyase, EC 4.1.2.13
   Sedoheptulose 1,7-bisphosphate <=> Glycerone-phosphate + D-Erythrose4-phosphate  (cytosol)

3. ATP:sedoheptulose 7-phosphate, EC 2.7.1.14
   ATP + Volemulose => ADP + Sedoheptulose7-phosphate  (cytosol)